# KEGG_CAPPING_PROTEIN_(ACTIN_FILAMENT)_MUSCLE_Z-LINE,_BETA

Organism: Populus trichocarpa
Source: PlantGSEA

capping protein (actin filament) muscle Z-line, beta

Genes (1):
Potri.005G199600
